One subsystem of Hypericibacter-adhaerens (paromita98/RECONSTRUCTION-OF-GENOME-SCALE-METABOLIC-MODEL), a genome-scale metabolic model of Hypericibacter adhaerens: 3 reactions and 4 genes.

- 2-Oxoglutarate + L-Cysteine ⇌ L-Glutamate + Mercaptopyruvate in the cytosol. L-Cysteine:2-oxoglutarate aminotransferase (EC 2.6.1.1), encoded by NZ_CP042582_1_1110880_1112058 or NZ_CP042582_1_1936858_1938024 or NZ_CP042582_1_2632796_2633956. KEGG R00895, R00896; MetaNetX MNXR96990.
- Mercaptopyruvate + HCN ⇌ H+ + Pyruvate + Thiocyanate in the cytosol. 3-mercaptopyruvate:cyanide sulfurtransferase (EC 2.8.1.2), encoded by NZ_CP042582_1_2729008_2729832. MetaNetX MNXR101422.
- HCN + Thioglycol ⇌ H+ + Ethanol + Thiocyanate in the cytosol. Mercaptoethanol:cyanide sulfurtransferase (EC 2.8.1.2), encoded by NZ_CP042582_1_2729008_2729832.

Subsystem: L-cysteine degradation III